Organism: Thielaviopsis punctulata. Proteins placed by automatic annotation (unreviewed entries).

Member: sphingolipid 4-desaturase (EC 1.14.19.17). Genes: TD95_001049 (A0A0F4Z9V6)
  an N-acylsphinganine + 2 Fe(II)-[cytochrome b5] + O2 + 2 H(+) = an N-acylsphing-4-enine + 2 Fe(III)-[cytochrome b5] + 2 H2O [RHEA:46544]
Other members. Genes: TD95_002510 (A0A0F4ZGQ9), TD95_005278 (A0A0F4ZJB7)

Pathway: sphingolipid metabolism (lipid metabolism) in Thielaviopsis punctulata.
